MapMan bin: Solute transport > channels > VCCN chloride anion channel
Species: Ostreococcus lucimarinus
Database: MapMan bin assignment (Mercator4 X4, Ensembl Plants 39)
Identifier: 24.3.8
Parent bin: Solute transport > channels

Genes assigned to this bin (1):
- OSTLU_87902 (hypothetical protein)
